Aromatic amino acid biosynthesis in Candidatus Xiphinematobacter

Genome GCA_016766615.1 (Verrucomicrobiota); 13 of 23 orthologous groups present.

- AroG1, 3-deoxy-D-arabino-heptulosonate 7-phosphate (DAHP) synthase (COG0722; EC 2.5.1.54): JMM75_01825 (QQY07410.1, 356 aa)
  D-erythrose 4-phosphate + phosphoenolpyruvate + H2O = 7-phospho-2-dehydro-3-deoxy-D-arabino-heptonate + phosphate
- AroB, 3-dehydroquinate synthetase (COG0337; EC 4.2.3.4): JMM75_02825 (QQY07572.1, 361 aa)
  7-phospho-2-dehydro-3-deoxy-D-arabino-heptonate = 3-dehydroquinate + phosphate
- AroD, 3-dehydroquinate dehydratase (COG0710; EC 4.2.1.10): JMM75_00520 (QQY07764.1, 105 aa), JMM75_00525 (QQY07765.1, 143 aa)
  3-dehydroquinate = 3-dehydroshikimate + H2O
- AroK, Shikimate kinase (COG0703; EC 2.7.1.71): JMM75_03065 (QQY07608.1, 186 aa)
  shikimate + ATP = 3-phosphoshikimate + ADP + H(+)
- PheA, Chorismate mutase (COG1605; EC 5.4.99.5): JMM75_00450 (QQY07753.1, 294 aa)
  chorismate = prephenate
- PheA2, Prephenate dehydratase (COG0077; EC 4.2.1.51): JMM75_00150 (QQY07700.1, 291 aa)
  prephenate + H(+) = 3-phenylpyruvate + CO2 + H2O
- TyrA, Prephenate dehydrogenase (COG0287; EC 1.3.1.12): JMM75_01730 (QQY07956.1, 293 aa)
  prephenate + NAD(+) = 3-(4-hydroxyphenyl)pyruvate + CO2 + NADH
- TrpE, Anthranilate/para-aminobenzoate synthases component I (COG0147): JMM75_02200 (QQY07470.1, 499 aa)
- PabA, Anthranilate/para-aminobenzoate synthase component II (glutamine amidotransferase) (COG0512): JMM75_02205 (QQY07471.1, 187 aa)
- TrpD, Anthranilate phosphoribosyltransferase glycosyltransferase domain (COG0547; EC 2.4.2.18): JMM75_00405 (QQY07745.1, 350 aa)
  N-(5-phospho-beta-D-ribosyl)anthranilate + diphosphate = 5-phospho-alpha-D-ribose 1-diphosphate + anthranilate
- TrpF, Phosphoribosylanthranilate isomerase (COG0135; EC 5.3.1.24): JMM75_02575 (QQY07531.1, 220 aa)
  N-(5-phospho-beta-D-ribosyl)anthranilate = 1-(2-carboxyphenylamino)-1-deoxy-D-ribulose 5-phosphate
- TrpA, Tryptophan synthase alpha chain (COG0159; EC 4.2.1.20): JMM75_02655 (QQY08013.1, 268 aa)
  (1S,2R)-1-C-(indol-3-yl)glycerol 3-phosphate + L-serine = D-glyceraldehyde 3-phosphate + L-tryptophan + H2O
- TrpB, Tryptophan synthase beta chain (COG0133; EC 4.2.1.20): JMM75_00215 (QQY07712.1, 401 aa)
  (1S,2R)-1-C-(indol-3-yl)glycerol 3-phosphate + L-serine = D-glyceraldehyde 3-phosphate + L-tryptophan + H2O
Not found in this genome: AroGA (COG2876), AroG2 (COG3200), AroQ (COG0757), AroE (COG0169), AroK2 (COG1685), AroA (COG0128), AroC (COG0082), AroH (COG4401), TrpC (COG0134), TrpB2 (COG1350)
